Gut microbiome atlas model msp_0067, a genome-scale metabolic model of Prevotella sp. 109 & CAG:255 (metagenomic species pangenome msp_0067): subsystems with one or two reactions
The model file names no subsystems; reactions are grouped by the subsystem or pathway that their identifiers have in BiGG, VMH, KEGG or MetaCyc, so a group may be only a fragment of its pathway.

(aminomethyl)phosphonate degradation
1. Pyrophosphate phosphohydrolase, EC 3.6.1.1
   H2O + PPi -> 2 Phosphate + 2 H+  (cytosol)

pyruvate fermentation to acetate and lactate I
1. pyruvate:NAD+ 2-oxidoreductase (CoA-acetylating), EC 1.2.4.1, 1.8.1.4, 2.3.1.12, 1.2.1.51
   NAD + CoA + Pyruvate -> NADH + CO2 + Acetyl-CoA  (cytosol)

superoxide radicals degradation
1. Superoxide:superoxide oxidoreductase, EC 1.15.1.1
   2 O2- -> O2 + H2O2  (cytosol)

glucose and glucose-1-phosphate degradation
1. D-Glucose-1-phosphate phosphohydrolase, EC 3.1.3.10
   H2O + Glucose-1-phosphate -> Phosphate + D-Glucose + H+  (cytosol)

D-Alanine metabolism
1. L-Alanine racemase, EC 5.1.1.1
   L-Alanine <-> D-Alanine  (cytosol)
2. D-AlanineD-Alanine ligase (ADP-forming), EC 6.3.2.4
   ATP + 2 D-Alanine -> ADP + Phosphate + H+ + Ala-Ala  (cytosol)

superpathway of chorismate metabolism
1. GTP 7,8-8,9-dihydrolase, EC 3.5.4.16
   H2O + GTP -> Formate + H+ + 7,8-Dihydroneopterin 3'-triphosphate  (cytosol)

S-methyl-5-thio-alpha-D-ribose 1-phosphate degradation II
1. O-Acetyl-L-homoserine acetate-lyase (adding methanethiol), EC 2.5.1.49, 4.2.99.10
   MTTL + O-Acetyl-L-homoserine -> Acetate + L-Methionine + H+  (cytosol)

glycerol degradation V
1. Phosphoenolpyruvate:glycerone phosphotransferase, EC 2.7.1.121
   Phosphoenolpyruvate + Glycerone -> Pyruvate + Glycerone-phosphate  (cytosol)

choline-O-sulfate degradation
1. Choline sulfate sulfohydrolase, EC 3.1.6.6
   H2O + Choline sulfate -> Sulfate + H+ + Choline  (cytosol)

Carbon fixation in photosynthetic organisms
1. D-Fructose 6-phosphate:D-glyceraldehyde-3-phosphate glycolaldehyde, EC 2.2.1.1
   D-fructose-6-phosphate + Glyceraldehyde3-phosphate <-> D-Xylulose5-phosphate + D-Erythrose4-phosphate  (cytosol)
2. Sedoheptulose 1,7-bisphosphate D-glyceraldehyde-3-phosphate-lyase, EC 4.1.2.13
   Sedoheptulose 1,7-bisphosphate <-> Glycerone-phosphate + D-Erythrose4-phosphate  (cytosol)

Tyrosine metabolism
1. 3-Fumarylpyruvate acylhydrolase, EC 3.7.1.5
   H2O + 3-Fumarylpyruvate -> Pyruvate + H+ + Fumarate  (cytosol)
2. rxn01203, EC 4.1.2.-
   2,4-Dihydroxyhept-2-enedioate -> Pyruvate + 4-Oxobutanoate  (cytosol)

Synthesis and degradation of ketone bodies
1. (S)-3-Hydroxy-3-methylglutaryl-CoA acetoacetate-lyase, EC 4.1.3.4
   HMG-CoA <-> Acetyl-CoA + Acetoacetate  (cytosol)
2. (R)-3-Hydroxybutanoate:NAD+ oxidoreductase, EC 1.1.1.30
   NAD + (R)-3-Hydroxybutanoate <-> NADH + H+ + Acetoacetate  (cytosol)

superpathway of (Kdo)2-lipid A biosynthesis
1. D-Arabinose-5-phosphate ketol-isomerase, EC 5.3.1.13
   D-Arabinose5-phosphate <-> D-Ribulose5-phosphate  (cytosol)

succinoglycan biosynthesis
1. UDP galactose:undecaprenyl-phosphate galactose phosphotransferase, EC 2.7.8.6
   UDP-galactose + Undecaprenylphosphate <-> UMP + alpha-D-Galactosyl-diphosphoundecaprenol  (cytosol)

D-arabinose degradation II
1. D-Arabinose ketol-isomerase, EC 5.3.1.3
   D-Arabinose <-> D-Ribulose  (cytosol)

4-hydroxyphenylacetate degradation
1. 4-hydroxy-2-oxo-heptandioate succinate semialdehyde-lyase, EC 4.1.2.-
   4-Hydroxy-2-ketopimelate <-> Pyruvate + 4-Oxobutanoate  (cytosol)

L-idonate degradation
1. D-Gluconate:NAD+ 5-oxidoreductase, EC 1.1.1.69
   NADH + H+ + 5-Dehydrogluconate -> NAD + GLCN  (cytosol)
2. D-Gluconate:NADP+ 5-oxidoreductase, EC 1.1.1.69
   NADPH + H+ + 5-Dehydrogluconate -> NADP + GLCN  (cytosol)

sedoheptulose bisphosphate bypass
1. ATP:Sedoheptulose 7-phosphate 1-phosphotransferase, EC 2.7.1.11
   ATP + Sedoheptulose7-phosphate -> ADP + Sedoheptulose 1,7-bisphosphate  (cytosol)

Caprolactam degradation
1. cyclohexanol:NAD+ oxidoreductase, EC 1.1.1.90, 1.1.1.245
   NADH + H+ + Cyclohexanone -> NAD + Hexalin  (cytosol)
2. epsilon-Caprolactone lactonohydrolase, EC 3.1.1.17
   H2O + 2-Oxepanone -> H+ + 6-Hydroxyhexanoate  (cytosol)

L-lysine biosynthesis I
1. L-Aspartate-4-semialdehyde hydro-lyase (adding pyruvate and, EC 4.2.1.52
   Pyruvate + L-Aspartate4-semialdehyde -> 2 H2O + H+ + Dihydrodipicolinate  (cytosol)

Tropane, piperidine and pyridine alkaloid biosynthesis
1. pseudotropine:NADP+ 3-oxidoreductase, EC 1.1.1.206, 1.1.1.236
   NADPH + H+ + Tropinone -> NADP + Tropine  (cytosol)
2. pseudotropine:NADP+ 3-oxidoreductase, EC 1.1.1.236
   NADPH + H+ + Tropinone -> NADP + Pseudotropine  (cytosol)

Penicillin and cephalosporin biosynthesis
1. Cephalosporin-C acetylhdrolase, EC 3.1.1.41
   H2O + Cephalosporin C -> Acetate + H+ + Deacetylcephalosporin C  (cytosol)
2. Penicillin hydrolase, EC 3.5.2.6
   H2O + Penam -> H+ + Penicilloic acid  (cytosol)

methylglyoxal degradation VI
1. (R)-Propane-1,2-diol:NAD+ oxidoreductase, EC 1.1.1.77
   NADH + H+ + D-Lactaldehyde -> NAD + (R)-1,2-Propanediol  (cytosol)

superpathway of seleno-compound metabolism
1. O3-Acetyl-L-serine acetate-lyase (adding hydrogen sulfide), EC 2.5.1.47
   O-Acetyl-L-serine + Selenide <-> Acetate + H+ + Selenocysteine  (cytosol)

arachidonate metabolites biosynthesis
1. (5-Glutamyl)-peptide:amino-acid 5-glutamyltransferase, EC 2.3.2.2
   H2O + Leukotriene C4 <-> L-Glutamate + LTD4  (cytosol)

D-Arginine and D-ornithine metabolism
1. D-threo-2,4-diaminopentanoate:NADP+ oxidoreductase(phosphorylating), EC 1.2.1.12, 1.4.1.12
   H2O + NADP + 2,4-Diaminopentanoate <-> NADPH + NH3 + H+ + 2-Amino-4-oxopentanoate  (cytosol)

enterobacterial common antigen biosynthesis
1. dTDP-4-amino-4,6-dideoxy-D-galactose:2-oxoglutarate aminotransferase, EC 2.6.1.59, 2.6.1.33
   2-Oxoglutarate + dTDP-4-amino-4,6-dideoxy-D-galactose -> L-Glutamate + dTDP-4-oxo-6-deoxy-D-glucose  (cytosol)
2. UDP-N-acetylglucosamine:undecaprenylphosphate N-acetylglucosamine -1-phosphate transferase, EC 2.7.8.33
   UDP-N-acetylglucosamine + Undecaprenylphosphate <-> UMP + Undecaprenyl diphospho N-acetyl-glucosamine  (cytosol)

lactose degradation II
1. 3-Ketolactose galactohydrolase, EC 3.2.1.23
   H2O + 3-Ketolactose -> beta-D-Glucose + 3-Keto-beta-D-galactose  (cytosol)

Phenylpropanoid biosynthesis
1. beta-D-Glucosyl-2-coumarinate glucohydrolase, EC 3.2.1.21
   H2O + beta-D-Glucosyl-2-coumarinate -> D-Glucose + 2-Coumarinate  (cytosol)
2. S-adenosyl-L-methionine:caffeoyl-CoA 3-O-methyltransferase, EC 2.1.1.104
   S-Adenosyl-L-methionine + 5-Hydroxyferuloyl-CoA <-> S-Adenosyl-homocysteine + H+ + Sinapoyl-CoA  (cytosol)

poly(ribitol phosphate) wall teichoic acid biosynthesis I (B. subtilis)
1. UDP-N-acetyl-D-mannosamine:N-acetyl-beta-D-, EC 2.4.1.187
   UDP-N-acetyl-D-mannosamine + Undecaprenyl diphospho N-acetyl-glucosamine <-> UDP + N-Acetyl-beta-D-mannosaminyl-1,4-N-acetyl-D- glucosaminyldiphosphoundecaprenol  (cytosol)

Butirosin and neomycin biosynthesis
1. FMNH2:NAD+ oxidoreductase, EC 1.5.1.29
   NADH + FMN + H+ -> NAD + FMNH2  (cytosol)
2. FMNH2:NADP+ oxidoreductase, EC 1.5.1.29
   NADPH + FMN + H+ -> NADP + FMNH2  (cytosol)

Xylene degradation
1. 2-Hydroxy-5-methyl-cis,cis-muconic-semialdehyde formylhydrolase, EC 3.7.1.9
   H2O + 2-Hydroxy-5-methyl-cis,cis-muconic semialdehyde -> Formate + H+ + 2-Hydroxy-cis-hex-2,4-dienoate  (cytosol)

Limonene and pinene degradation
1. Aldehyde:NAD+ oxidoreductase, EC 1.2.1.3
   H2O + NAD + Perillaldehyde -> NADH + 2 H+ + Perillic acid  (cytosol)

Isoflavonoid biosynthesis
1. vestitone:NADP+ oxidoreductase, EC 1.3.1.45
   NADPH + H+ + 2'-Hydroformononetin <-> NADP + Vestitone  (cytosol)

Biosynthesis of ansamycins
1. sedoheptulose-7-phosphate:D-glyceraldehyde-3-phosphate, EC 2.2.1.1
   ribose-5-phosphate + Aminofructose 6-phosphate -> Sedoheptulose7-phosphate + Iminoerythrose 4-phosphate  (cytosol)

Biosynthesis of vancomycin group antibiotics
1. rxn04480
   H+ + Pyridoxamine phosphate + dTDP 1-ester with (6R)-5,6-dihydro-4-hydroxy-6-methyl-5-oxo-2H-pyran <-> Pyridoxal phosphate + dTDP-3-amino-2,3,6-trideoxy-D-threo-hexopyranos-4-ulose  (cytosol)

colanic acid building blocks biosynthesis
1. rxn04865, EC 1.1.1.271
   GDP-4-dehydro-D-rhamnose <-> GDP-4-keto-6-L-deoxygalactose  (cytosol)

oxalate degradation II
1. formyl-CoA:oxalate CoA-transferase, EC 2.8.3.16
   Oxalate + Formyl-CoA <-> Formate + Oxalyl-CoA  (cytosol)

long-chain fatty acid activation
1. fatty-acid--CoA ligase (tetradecanoate), EC 6.2.1.3
   ATP + CoA + H+ + Myristic acid -> PPi + AMP + Myristoyl-CoA  (cytosol)

N-Glycan biosynthesis
1. GDPmannose:dolichyl-phosphate O-beta-D-mannosyltransferase, EC 2.4.1.83
   GDP-mannose + Dolichyl phosphate <-> GDP + Dolichyl phosphate D-mannose  (cytosol)

S-adenosyl-L-methionine cycle I
1. S-(5-deoxy-D-ribos-5-yl)-L-homocysteine homocysteine-lyase, EC 4.4.1.21
   S-Ribosylhomocysteine -> Homocysteine + 4-5-dihydroxy-2-3-pentanedione  (cytosol)

Fatty acid elongation
1. (3R)-3-Hydroxyacyl-CoA:NADP+ oxidoreductase, EC 1.1.1.36
   NADPH + H+ + 3-Oxoacyl-CoA -> NADP + (R)-3-Hydroxyacyl-CoA  (cytosol)

Ether lipid metabolism
1. rxn06663, EC 1.1.1.101
   NADPH + H+ + O-Alkylglycerone phosphate -> NADP + 1-Alkyl-sn-glycero-3-phosphate  (cytosol)
2. Acetyl-CoA:1-alkyl-sn-glycero-3-phosphate 2-O-acetyltransferase, EC 2.3.1.51
   Acyl-CoA + 1-Alkyl-sn-glycero-3-phosphate -> CoA + 2-Acyl-1-alkyl-sn-glycero-3-phosphate  (cytosol)

Glycosphingolipid biosynthesis - ganglio series
1. N-Acetyl-D-galactosaminyl-(N-acetylneuraminyl)-D-galactosyl-D-, EC 3.2.1.52
   H2O + GM2 -> N-Acetyl-D-chondrosamine + GM3  (cytosol)

UREA CYCLE
1. rxn07456, EC 6.3.5.5
   2 ATP + NH3 + H2CO3 -> 2 ADP + Phosphate + H+ + Carbamoylphosphate  (cytosol)

vancomycin resistance I
1. D-Ala-D-Ala dipeptidase, EC 3.4.13.22, 3.4.17.14
   H2O + Ala-Ala <-> 2 D-Alanine  (cytosol)

Biosynthesis of unsaturated fatty acids
1. rxn07573, EC 1.1.1.-
   NADPH + H+ + 3-Oxostearoyl-CoA -> NADP + 3-Hydroxystearoyl-CoA  (cytosol)

Geraniol degradation
1. 3-hydroxy-3-(4-methylpent-3-en-1-yl)glutaryl-CoA acetate-lyase, EC 4.1.99.-, 4.1.3.26
   3-Hydroxy-3-(4-methylpent-3-en-1-yl)glutaryl-CoA <-> Acetate + 7-Methyl-3-oxo-6-octenoyl-CoA  (cytosol)

superpathway of cytosolic glycolysis (plants), pyruvate dehydrogenase and TCA cycle
1. 2-Oxogluterate dehydrogenase, EC 1.2.4.2, 1.8.1.4, 2.3.1.61
   NAD + CoA + 2-Oxoglutarate -> NADH + CO2 + Succinyl-CoA  (cytosol)

superpathway of fatty acid biosynthesis II (plant)
1. enoyl-[acyl-carrier-protein] reductase (NADH) (n-C16:0), EC 1.3.1.9
   NADH + H+ + (2E)-Hexadecenoyl-[acp] -> NAD + Palmitoyl-ACP  (cytosol)
2. fatty-acyl-ACP hydrolase, EC 3.1.2.14
   H2O + Palmitoyl-ACP -> H+ + Palmitate + ACP  (cytosol)

palmitate biosynthesis I (animals and fungi)
1. enoyl-[acyl-carrier-protein] reductase (NADPH) (n-C16:0), EC 1.3.1.10
   NADPH + H+ + (2E)-Hexadecenoyl-[acp] -> NADP + Palmitoyl-ACP  (cytosol)

superpathway of branched chain amino acid biosynthesis
1. ketol-acid reductoisomerase (2-Acetolactate), EC 1.1.1.86
   NADPH + H+ + 2-Aceto-2-hydroxybutanoate -> NADP + 2,3-Dihydroxy-3-methylvalerate  (cytosol)

spermine and spermidine degradation I
1. Spermidine acetyltransferase, EC 2.3.1.57
   Acetyl-CoA + Spermidine -> CoA + H+ + N1-Acetylspermidine  (cytosol)

superpathway of phospholipid biosynthesis I (bacteria)
1. stearoyl-glycerol-3-phosphate O-acyltransferase, EC 2.3.1.15
   Glycerol-3-phosphate + strcoa -> CoA + 1-octadecanoyl-sn-glycerol 3-phosphate  (cytosol)

Flavone and flavonol biosynthesis
1. beta-D-glucuronoside glucuronosohydrolase, EC 3.2.1.31
   H2O + Luteolin 7-O-[beta-D-glucuronosyl-(1->2)-beta-D-glucuronide]-4'-O-beta-D- glucuronide -> Glucuronate + Luteolin 7-O-beta-D-diglucuronide  (cytosol)

1,5-anhydrofructose degradation
1. 1,5-anhydro-D-mannitol:NADP+ oxidoreductase, EC 1.1.1.292
   NADPH + H+ + 1,5-Anhydro-D-fructose -> NADP + 1,5-Anhydro-D-mannitol  (cytosol)

Drug metabolism - cytochrome P450
1. aldophosphamide:glutathione R-transferase, EC 2.5.1.18
   GSH + Aldophosphamide <-> H2O + 4-Glutathionyl cyclophosphamide  (cytosol)

Retinol metabolism
1. retinol: NADP+ oxidoreductase, EC 1.1.1.-, 1.1.1.300
   NADPH + H+ + Retinal -> NADP + Retinol  (cytosol)

Fluorobenzoate degradation
1. Glutathione S-transferase, EC 2.5.1.18
   GSH + R-CN <-> H+ + HCN + R-S-Glutathione  (cytosol)

sulfide oxidation III (persulfide dioxygenase)
1. S-sulfanylglutathione:oxygen oxidoreductase, EC 1.13.11.18
   H2O + O2 + S-Sulfanylglutathione -> GSH + Sulfite  (cytosol)

ketogluconate metabolism
1. 2-dehydro-L-idonate:NADP+ 5-oxidoreductase, EC 1.1.1.274
   NADP + L-Sorbosonate <-> NADPH + H+ + 2,5-diketo-D-gluconate  (cytosol)

ATP biosynthesis
1. ATP synthase (four protons for one ATP) (periplasm), EC 3.6.3.14, 7.1.2.2
   ADP [cytosol] + Phosphate [cytosol] + 4 H+ [extracellularC] -> H2O [cytosol] + ATP [cytosol] + 3 H+ [cytosol]

L-leucine degradation I
1. 4-Methyl-2-oxopentanoate:NAD+ oxidoreductase, EC 1.2.1.25
   ADP + Phosphate + Isovaleryl-CoA -> ATP + CoA + Isovaleric acid  (cytosol)